MapMan bin: Coenzyme metabolism > tetrapyrrol biosynthesis > uroporphyrinogen III formation > uroporphyrinogen III synthase
Species: Petunia axillaris
Database: MapMan bin assignment (PLAZA 5.0)
Identifier: 7.12.2.3
Parent bin: Coenzyme metabolism > tetrapyrrol biosynthesis > uroporphyrinogen III formation

Genes assigned to this bin (1):
- Peaxi162Scf00566g00219
